A KEGG organism pathway
Organism: Mugil cephalus (flathead mullet) (Eukaryotes > Animals > Fishes > other Teleostei)
Derived from the reference map by orthology, which does not show that the pathway is active here.

## Reactions
- 2-Oxo-3-hydroxy-4-phosphobutanoate <=> O-Phospho-4-hydroxy-L-threonine. O-Phospho-4-hydroxy-L-threonine + 2-Oxoglutarate <=> 2-Oxo-3-hydroxy-4-phosphobutanoate + L-Glutamate (R05085, EC 2.6.1.52). Catalysed by phosphoserine aminotransferase: psat1 (125011578).
- Pyridoxine phosphate => Pyridoxal phosphate. Pyridoxine phosphate + Oxygen <=> Hydrogen peroxide + Pyridoxal phosphate (R00278, EC 1.4.3.5). Catalysed by pyridoxamine 5'-phosphate oxidase: pnpo (125022744).
- Pyridoxal => Pyridoxal phosphate. ATP + Pyridoxal <=> ADP + Pyridoxal phosphate (R00174, EC 2.7.1.35). Catalysed by pyridoxine kinase: 125018009, pdxkb (125018973).
- Pyridoxal phosphate => Pyridoxal. Pyridoxal phosphate + H2O <=> Pyridoxal + Orthophosphate (R00173, EC 3.1.3.74). Catalysed by pyridoxal phosphatase: 125011905; pyridoxal phosphate phosphatase PHOSPHO2: phospho2 (125006010).
- Pyridoxal => 4-Pyridoxate. Pyridoxal + Oxygen + H2O <=> 4-Pyridoxate + Hydrogen peroxide (R01709, EC 1.2.3.1). Catalysed by aldehyde oxidase: 125001147, 125001148.
- Pyridoxine <=> Pyridoxal. Pyridoxine + Oxygen <=> Pyridoxal + Hydrogen peroxide (R01711, EC 1.4.3.5). Catalysed by pyridoxamine 5'-phosphate oxidase: pnpo.
- Pyridoxine => Pyridoxine phosphate. ATP + Pyridoxine <=> ADP + Pyridoxine phosphate (R01909, EC 2.7.1.35). Catalysed by pyridoxine kinase: 125018009, pdxkb.
- Pyridoxine phosphate => Pyridoxine. Pyridoxine + Orthophosphate <=> Pyridoxine phosphate + H2O (R01911, EC 3.1.3.74). Catalysed by pyridoxal phosphatase: 125011905; pyridoxal phosphate phosphatase PHOSPHO2: phospho2.
- Pyridoxamine phosphate => Pyridoxal phosphate. Pyridoxamine phosphate + H2O + Oxygen <=> Pyridoxal phosphate + Ammonia + Hydrogen peroxide (R00277, EC 1.4.3.5). Catalysed by pyridoxamine 5'-phosphate oxidase: pnpo.
- Pyridoxamine <=> Pyridoxal. Pyridoxamine + H2O + Oxygen <=> Pyridoxal + Ammonia + Hydrogen peroxide (R01710, EC 1.4.3.5). Catalysed by pyridoxamine 5'-phosphate oxidase: pnpo.
- Pyridoxamine => Pyridoxamine phosphate. ATP + Pyridoxamine <=> ADP + Pyridoxamine phosphate (R02493, EC 2.7.1.35). Catalysed by pyridoxine kinase: 125018009, pdxkb.
- Pyridoxamine phosphate => Pyridoxamine. Pyridoxamine + Orthophosphate <=> Pyridoxamine phosphate + H2O (R02494, EC 3.1.3.74). Catalysed by pyridoxal phosphatase: 125011905; pyridoxal phosphate phosphatase PHOSPHO2: phospho2.

The pathway described above: Vitamin B6 metabolism - Mugil cephalus (flathead mullet)
KEGG pathway mcep00750
Class: Metabolism > Metabolism of cofactors and vitamins
